Protein biosynthesis > translation initiation > Pre-Initiation Complex (PIC) module > eIF3 mRNA-to-PIC binding complex > component eIF3f
Physcomitrium patens, MapMan bin assignment (PLAZA 5.0)

Identifier: 17.4.1.3.6
Parent bin: Protein biosynthesis > translation initiation > Pre-Initiation Complex (PIC) module > eIF3 mRNA-to-PIC binding complex

Genes assigned to this bin (2):
- LOC112284285 (eukaryotic translation initiation factor 3 subunit F)
- LOC112288186 (eukaryotic translation initiation factor 3 subunit F)
